S-adenosyl-L-methionine biosynthesis in Spirobacillus cienkowskii

Class: Amino-acid biosynthesis. Proteins placed by automatic annotation (unreviewed entries).

Sub-pathway: S-adenosyl-L-methionine from L-methionine
Step 1 of 1: methionine adenosyltransferase (EC 2.5.1.6). Genes: metK (DCC88_03200, A0A369KVG5)
  L-methionine + ATP + H2O = S-adenosyl-L-methionine + phosphate + diphosphate [RHEA:21080]
